AGORA2 Bifidobacterium dentium Bd1: Vitamin A metabolism
Organism: Bifidobacterium dentium Bd1
4 reactions and 8 genes.

1. Retinol Dehydrogenase (All-Trans) (RDH1), EC 1.1.1.1, 1.1.1.105
   NAD+ + All-trans-Retinol ⇌ H+ + NADH + All-trans-Retinal  (cytosol)
   Genes: BDP_RS02075 or WP_003841418.1 or WP_003837381.1 or BDP_RS06575 or WP_003839768.1

2. Retinol Isomerase (11-Cis) (RETI1), EC 5.2.1.7
   All-trans-Retinol ⇌ 11-cis-retinol  (cytosol)
   Genes: WP_003841753.1

3. Long-Chain-Alcohol O-Fatty-Acyltransferase (HMR_6671), EC 2.3.1.75, 2.3.1.76, 2.3.1.135
   Palmitoyl-CoA (n-C16:0CoA) + 11-cis-retinol ⇌ 11-Cis-Retinyl-Palmitate + CoA  (cytosol)
   Genes: BDP_RS04885 or WP_003840378.1

4. Acyl-CoA:retinol O-acyltransferase (RTNLAT)
   Acyl coenzyme A + All-trans-Retinol ⇌ Retinyl Ester + CoA + H+  (cytosol)
   Genes: WP_003840378.1 or BDP_RS04885